Organism: Magnolia biondii
Source: MapMan bin assignment (PLAZA 5.0)

Genes assigned to this bin (2):
- MBI15_g14875_MAGBIO
- MBI18_g36125_MAGBIO

MapMan bin: Cell cycle organisation > DNA replication > elongation > DNA polymerase epsilon complex > catalytic component POL2/POLE1
Identifier: 13.2.3.3.1
Parent bin: Cell cycle organisation > DNA replication > elongation > DNA polymerase epsilon complex
